A KEGG organism pathway
Organism: Paenibacillus aurantius (Prokaryotes > Bacteria > Bacilli > Paenibacillus)
The steps and any description are KEGG's general ones. This genome's genes are matched to them by orthology.

Reactions
  trans,trans-Farnesyl diphosphate => Presqualene diphosphate. 2 trans,trans-Farnesyl diphosphate <=> Diphosphate + Presqualene diphosphate (R00702, EC 2.5.1.21). Catalysed by farnesyl-diphosphate farnesyltransferase: MJA45_15545.
  Presqualene diphosphate => Squalene. Presqualene diphosphate + NADPH + H+ <=> Diphosphate + Squalene + NADP+ (R02872, EC 2.5.1.21). Catalysed by farnesyl-diphosphate farnesyltransferase: MJA45_15545.

This pathway is Steroid biosynthesis - Paenibacillus aurantius.
KEGG pathway paun00100
Class: Metabolism > Lipid metabolism
